One subsystem of EMBL GEMs Pontibacter ummariensis NKM1, a genome-scale metabolic model of Pontibacter ummariensis NKM1: 3 reactions and 4 genes.
The model file names no subsystems; reactions are grouped by the subsystem or pathway that their identifiers have in BiGG, VMH, KEGG or MetaCyc, so a group may be only a fragment of its pathway.

1. FMN reductase  NADPH dependent
   FMN + H+ + NADPH → NADP+ + Flavin mononucleotide reduced  (cytosol)

2. NADH dehydrogenase  Menaquinone 7  no proton
   H+ + NADH + Menaquinone 7 → NAD+ + Menaquinol 7  (cytosol)
   Genes: WP_089320126.1 or WP_089320420.1

3. Nitrate reductase
   2 H+ [cytosol] + Nitrate [cytosol] + Menaquinol 7 [cytosol] → H2O [cytosol] + Nitrite [cytosol] + 2 H+ [extracellular space] + Menaquinone 7 [cytosol]
   Genes: WP_089317788.1 and WP_089321966.1

Genes: WP_089320126.1, WP_089320420.1, WP_089317788.1, WP_089321966.1

Subsystem: Membrane bioenergetics